# Lrrtm2
Organism: Rattus norvegicus
Protein name: Leucine-rich repeat transmembrane neuronal protein 2

Ligands in cell-cell communication lists:
- Nrxn1 (Neurexin-1): listed by ConnectomeDB2025; inferred from the human pair; PMID 20064387, 39394199
- Nrxn2 (Neurexin-2): listed by ConnectomeDB2025; inferred from the human pair; PMID 20064387
- Nrxn3 (Neurexin-3): listed by ConnectomeDB2025; inferred from the human pair; PMID 20064387